A KEGG organism pathway
Organism: Liolophura japonica (common chiton) (Eukaryotes > Animals > other Protostomes > Mollusks)
Projected from a reference pathway through KEGG orthologs, so not all of it need apply to this organism.
Only part of this genome's gene assignments is listed here.

Reactions
* Lc3Cer => Lc4Cer. UDP-D-galactose + Lc3Cer <=> UDP + Lc4Cer (R06006, EC 2.4.1.86). Catalysed by beta-1,3-galactosyltransferase 5: 135480509; beta-1,3-galactosyltransferase 2: 135462668.
* Lc4Cer => IV2Fuc-Lc4Cer. GDP-L-fucose + Lc4Cer <=> GDP + IV2Fuc-Lc4Cer (R06156, EC 2.4.1.69). Catalysed by galactoside 2-L-fucosyltransferase 1/2: 135464859, 135473852.
* (Gal)3 (Glc)1 (GlcNAc)1 (Cer)1 => Type IB glycolipid. GDP-L-fucose + G00038 <=> GDP + Type IB glycolipid (R06170, EC 2.4.1.69). Catalysed by galactoside 2-L-fucosyltransferase 1/2: 135464859, 135473852.
* nLc6Cer => VI2Fuc-nLc6. GDP-L-fucose + nLc6Cer <=> GDP + VI2Fuc-nLc6 (R06035, EC 2.4.1.69). Catalysed by galactoside 2-L-fucosyltransferase 1/2: 135464859, 135473852.
* nLc6Cer => (Gal)3 (Glc)1 (GlcNAc)3 (Cer)1. UDP-N-acetyl-D-glucosamine + nLc6Cer <=> UDP + G00077 (R06189, EC 2.4.1.150). Catalysed by N-acetyllactosaminide beta-1,6-N-acetylglucosaminyltransferase: 135476338, 135477175.
* IV3Gala-nLc4-Cer => Type II B antigen. GDP-L-fucose + IV3Gala-nLc4-Cer <=> GDP + Type II B antigen (R06027, EC 2.4.1.-). Catalysed by galactoside 2-L-fucosyltransferase 1/2: 135464859, 135473852.
* Paragloboside => IV2Fuc-nLc4Cer. GDP-L-fucose + Paragloboside <=> GDP + IV2Fuc-nLc4Cer (R06024, EC 2.4.1.69). Catalysed by galactoside 2-L-fucosyltransferase 1/2: 135464859, 135473852.
* Paragloboside => PX2. UDP-N-acetyl-D-galactosamine + Paragloboside <=> UDP + PX2 (R11378, EC 2.4.1.79). Catalysed by galactosylgalactosylglucosylceramide beta-D-acetylgalactosaminyltransferase: 135477646.
* Gal-TypeIIA glycolipid => Type IIIH glycolipid. GDP-L-fucose + Gal-TypeIIA glycolipid <=> GDP + Type IIIH glycolipid (R06031, EC 2.4.1.69). Catalysed by galactoside 2-L-fucosyltransferase 1/2: 135464859, 135473852.
* (Gal)4 (GalNAc)1 (Glc)1 (GlcNAc)2 (LFuc)1 (Cer)1 => (Gal)4 (GalNAc)1 (Glc)1 (GlcNAc)2 (LFuc)2 (Cer)1. GDP-L-fucose + G00073 <=> GDP + G00074 (R06041, EC 2.4.1.69). Catalysed by galactoside 2-L-fucosyltransferase 1/2: 135464859, 135473852.
* GDP-L-fucose + iso-nLc8Cer <=> GDP + Monofucosyllactoisooctaosylceramide (R06085, EC 2.4.1.69). Catalysed by galactoside 2-L-fucosyltransferase 1/2: 135464859, 135473852.
* GDP-L-fucose + Monofucosyllactoisooctaosylceramide <=> GDP + G00079 (R06086, EC 2.4.1.69). Catalysed by galactoside 2-L-fucosyltransferase 1/2: 135464859, 135473852.
* GDP-L-fucose + iso-nLc8Cer <=> GDP + Monofucosyllactoisooctaosylceramide (R06089, EC 2.4.1.69). Catalysed by galactoside 2-L-fucosyltransferase 1/2: 135464859, 135473852.
* GDP-L-fucose + Monofucosyllactoisooctaosylceramide <=> GDP + G00079 (R06090, EC 2.4.1.69). Catalysed by galactoside 2-L-fucosyltransferase 1/2: 135464859, 135473852.

Name of this pathway: Glycosphingolipid biosynthesis - lacto and neolacto series - Liolophura japonica (common chiton)
KEGG pathway ljp00601
Class: Metabolism > Glycan biosynthesis and metabolism
